Putative Transporters in Castellaniella defragrans 65Phen
Subsystem of EMBL GEMs Castellaniella defragrans 65Phen, a genome-scale metabolic model of Castellaniella defragrans 65Phen. It holds 3 reactions.
The model file names no subsystems; reactions are grouped by the subsystem or pathway that their identifiers have in BiGG, VMH, KEGG or MetaCyc, so a group may be only a fragment of its pathway.

reaction | equation | compartment | EC | gene rule | PMID
GALCTt2r: D-galactarte transport via proton symport, reversible | D-Galactarate [extracellular space] + H+ [extracellular space] <=> D-Galactarate [cytosol] + H+ [cytosol] | several | - | - | -
GLCRt2r: D-glucarate transport via proton symport, reversible | D-Glucarate [extracellular space] + H+ [extracellular space] <=> D-Glucarate [cytosol] + H+ [cytosol] | several | - | - | -
GLUABUTt7: 4-aminobutyrate/glutamate antiport | 4-Aminobutanoate [cytosol] + L-Glutamate [extracellular space] <=> L-Glutamate [cytosol] + 4-Aminobutanoate [extracellular space] | several | - | - | -